MapMan bin: Solute transport > channels > MCU calcium uniporter complex > regulator component MICU
Species: Tarenaya hassleriana
Database: MapMan bin assignment (PLAZA 5.0)
Identifier: 24.3.15.2
Parent bin: Solute transport > channels > MCU calcium uniporter complex

Genes assigned to this bin (2):
- THA.LOC104803848
- THA.LOC104804503
